EMBL GEMs Tessaracoccus oleiagri CGMCC 1 9159: TCA cycle
Organism: Tessaracoccus oleiagri CGMCC 1 9159
4 reactions and 8 genes.
The model file names no subsystems; reactions are grouped by the subsystem or pathway that their identifiers have in BiGG, VMH, KEGG or MetaCyc, so a group may be only a fragment of its pathway.

1. 2-oxoglutarate synthase (rev), EC 1.2.7.3
   2-Oxoglutarate + CoA + H+ + Oxidized ferredoxin => CO2 + Succinyl-CoA + Reduced ferredoxin  (cytosol)

2. Pyruvate carboxylase, EC 6.4.1.1
   ATP + Bicarbonate + Pyruvate => ADP + H+ + Oxaloacetate + Phosphate  (cytosol)
   Genes: WP_093250710.1 or WP_093253148.1 or (WP_093249310.1 and WP_093249989.1)

3. Pyruvate dehydrogenase (dihydrolipoamide dehydrogenase) reversible, EC 1.8.1.4
   NAD+ + Dihydrolipoamide => H+ + NADH + Lipoamide  (cytosol)
   Genes: WP_093251373.1 or WP_093253023.1 or (WP_093248937.1 and WP_093250102.1)

4. Oxoglutarate dehydrogenase (lipoamide), EC 1.2.4.2
   2-Oxoglutarate + H+ + Lipoamide <=> CO2 + S Succinyldihydrolipoamide  (cytosol)

Genes: WP_093250710.1, WP_093253148.1, WP_093249310.1, WP_093249989.1, WP_093251373.1, WP_093253023.1, WP_093248937.1, WP_093250102.1